DUMP biosynthesis in Monodon monoceros

Class: Pyrimidine metabolism. Proteins placed by automatic annotation (unreviewed entries).

Sub-pathway: dUMP from dCTP (dUTP route)
Step 2 of 2: dUTP diphosphatase (EC 3.6.1.23). Genes: LOC114901947 (A0A8C6B5Y6), DUT (A0A8C6B998), ENSMMNG00015015621.1 (A0A8C6BSY8), ENSMMNG00015017869.1 (A0A8C6C0C2)
  dUTP + H2O = dUMP + diphosphate + H(+) [RHEA:10248]
